One subsystem of EMBL GEMs Gillisia marina CBA3202, a genome-scale metabolic model of Gillisia marina CBA3202: 6 reactions and 4 genes.
The model file names no subsystems; reactions are grouped by the subsystem or pathway that their identifiers have in BiGG, VMH, KEGG or MetaCyc, so a group may be only a fragment of its pathway.

1. Lysine oxygenase, EC 1.13.12.2
   L-Lysine + O2 -> CO2 + H+ + H2O + 5-Aminopentanamide  (cytosol)

2. APENTAMAH, EC 3.5.1.30
   H2O + 5-Aminopentanamide -> 5-Aminopentanoate + Ammonia  (cytosol)

3. 5-aminopentanoate:2-oxoglutarate aminotransferase, EC 2.6.1.48
   2-Oxoglutarate + 5-Aminopentanoate <-> L-Glutamate + 5-Oxopentanoate  (cytosol)

4. Glutarate-semialdehyde:NAD+ oxidoreductase, EC 1.2.1.20
   H2O + Nicotinamide adenine dinucleotide + 5-Oxopentanoate -> 2 H+ + Nicotinamide adenine dinucleotide - reduced + Glutarate  (cytosol)
   Genes: WP_010228483.1 or WP_026837247.1

5. Glutaryl-CoA synthetase, EC 6.2.1.6
   ATP + Coenzyme A + Glutarate -> ADP + Phosphate + Glutaryl-CoA  (cytosol)
   Genes: WP_010229442.1

6. Glutaryl-CoA dehydrogenase (citosol), EC 1.3.99.7
   Flavin adenine dinucleotide oxidized + H+ + Glutaryl-CoA -> Crotonoyl-CoA + CO2 + Flavin adenine dinucleotide reduced  (cytosol)
   Genes: WP_010231714.1

Subsystem: Lysine metabolism